MapMan bin: Vesicle trafficking > multi-pathway trafficking regulation > target membrane fusion > SNARE membrane fusion complexes > Qb-type SNARE components > VTI-group component
Species: Cucumis sativus
Database: MapMan bin assignment (MapMan store resource 536)
Identifier: 22.5.3.1.2.1
Parent bin: Vesicle trafficking > multi-pathway trafficking regulation > target membrane fusion > SNARE membrane fusion complexes > Qb-type SNARE components

Genes assigned to this bin (3):
- csav3_5g038260
- csav3_5g008320
- csav3_3g041240
